Tricarboxylic acid cycle in Rhizobium giardinii

Class: Carbohydrate metabolism. Proteins placed by automatic annotation (unreviewed entries).

Sub-pathway: isocitrate from oxaloacetate
Step 1 of 2: citrate synthase (unknown stereospecificity) (EC 2.3.3.16); citrate (Si)-synthase (EC 2.3.3.1). Genes: GGD55_004883 (A0A7W8UEZ8)
  oxaloacetate + acetyl-CoA + H2O = citrate + CoA + H(+) [RHEA:16845]
Step 2 of 2: aconitate hydratase (EC 4.2.1.3); 2-methylisocitrate dehydratase (EC 4.2.1.99). Genes: GGD55_003389 (A0A7W8UCF4)
  citrate = D-threo-isocitrate [RHEA:10336]
  (2S,3R)-3-hydroxybutane-1,2,3-tricarboxylate = 2-methyl-cis-aconitate + H2O [RHEA:17941]

Sub-pathway: succinate from succinyl-CoA (ligase route)
Step 1 of 1: succinate--CoA ligase (ADP-forming) (EC 6.2.1.5); succinate--CoA ligase (GDP-forming) (EC 6.2.1.4). Genes: sucD (GGD55_003300, A0A7W8UD84), sucD (GGD55_004578, A0A7W8XAM4)
  succinate + ATP + CoA = succinyl-CoA + ADP + phosphate [RHEA:17661]
  GTP + succinate + CoA = succinyl-CoA + GDP + phosphate [RHEA:22120]
Step 1 of 1: succinate--CoA ligase (ADP-forming) (EC 6.2.1.5); succinate--CoA ligase (GDP-forming) (EC 6.2.1.4); malate--CoA ligase (EC 6.2.1.9). Genes: sucC (GGD55_003301, A0A7W8UBY3), sucC (GGD55_004579, A0A7W8XBL5)
  succinate + ATP + CoA = succinyl-CoA + ADP + phosphate [RHEA:17661]
  GTP + succinate + CoA = succinyl-CoA + GDP + phosphate [RHEA:22120]
  (S)-malate + ATP + CoA = (S)-malyl-CoA + ADP + phosphate [RHEA:26193]

Sub-pathway: fumarate from succinate (eukaryal route)
Step 1 of 1: succinate dehydrogenase (EC 1.3.5.1). Genes: GGD55_003305 (A0A7W8UBZ6), GGD55_003307 (A0A7W8UC13)
  a quinone + succinate = fumarate + a quinol [RHEA:40523]

Sub-pathway: (S)-malate from fumarate
Step 1 of 1: fumarate hydratase (EC 4.2.1.2). Genes: fumC (GGD55_001488, A0A7W8U8J9)
  (S)-malate = fumarate + H2O [RHEA:12460]

Not placed at a step:
Other members. Genes: B5L6S9, GGD55_003308 (A0A7W8X9G7)
